Lipid A biosynthesis in Planctomyces SH-PL14

Genome GCF_001610835.1 (Planctomycetota); 9 of 9 orthologous groups present.

- LpxA, Acyl-[acyl carrier protein]--UDP-N-acetylglucosamine O-acyltransferase (COG1043; EC 2.3.1.129): VT03_RS08670 (WP_075092617.1, 282 aa), VT03_RS24765 (WP_075095482.1, 287 aa)
  a (3R)-hydroxyacyl-[ACP] + UDP-N-acetyl-alpha-D-glucosamine = a UDP-3-O-[(3R)-3-hydroxyacyl]-N-acetyl-alpha-D-glucosamine + holo-[ACP]
- LpxC, UDP-3-O-acyl-N-acetylglucosamine deacetylase (COG0774; EC 3.5.1.108): VT03_RS08675 (WP_075092618.1, 296 aa)
  a UDP-3-O-[(3R)-3-hydroxyacyl]-N-acetyl-alpha-D-glucosamine + H2O = a UDP-3-O-[(3R)-3-hydroxyacyl]-alpha-D-glucosamine + acetate
- LpxD, UDP-3-O-[3-hydroxymyristoyl] glucosamine N-acyltransferase (COG1044; EC 2.3.1.191): VT03_RS04915 (WP_075096933.1, 363 aa), VT03_RS18635 (WP_197488998.1, 233 aa)
  a UDP-3-O-[(3R)-3-hydroxyacyl]-alpha-D-glucosamine + a (3R)-hydroxyacyl-[ACP] = a UDP-2-N,3-O-bis[(3R)-3-hydroxyacyl]-alpha-D-glucosamine + holo-[ACP] + H(+)
- LpxB, Lipid A disaccharide synthetase (COG0763; EC 2.4.1.182): VT03_RS04865 (WP_075091949.1, 392 aa)
  a lipid X + a UDP-2-N,3-O-bis[(3R)-3-hydroxyacyl]-alpha-D-glucosamine = a lipid A disaccharide + UDP + H(+)
- LpxK, Tetraacyldisaccharide-1-P 4'-kinase (Lipid A 4'-kinase) (COG1663; EC 2.7.1.130): VT03_RS04685 (WP_075091916.1, 349 aa)
  a lipid A disaccharide + ATP = a lipid IVA + ADP + H(+)
- KdsA, 3-deoxy-D-manno-octulosonic acid (KDO) 8-phosphate synthase (COG2877; EC 2.5.1.55): VT03_RS13815 (WP_075093514.1, 279 aa)
  D-arabinose 5-phosphate + phosphoenolpyruvate + H2O = 3-deoxy-alpha-D-manno-2-octulosonate-8-phosphate + phosphate
- KdsB, CMP-2-keto-3-deoxyoctulosonic acid synthetase (COG1212; EC 2.7.7.38): VT03_RS28990 (WP_075096234.1, 266 aa)
  3-deoxy-alpha-D-manno-oct-2-ulosonate + CTP = CMP-3-deoxy-beta-D-manno-octulosonate + diphosphate
- KdtA, 3-deoxy-D-manno-octulosonic-acid transferase (COG1519; EC 2.4.99.12;EC 2.4.99.13): VT03_RS03250 (WP_075091663.1, 438 aa)
  a lipid IVA + CMP-3-deoxy-beta-D-manno-octulosonate = an alpha-Kdo-(2->6)-lipid IVA + CMP + H(+); an alpha-Kdo-(2->6)-lipid IVA + CMP-3-deoxy-beta-D-manno-octulosonate = an alpha-Kdo-(2->4)-alpha-Kdo-(2->6)-lipid IVA + CMP + H(+)
- LpxP, Palmitoleoyl-ACP: Kdo2-lipid-IV acyltransferase (COG1560; EC 2.3.1.242): VT03_RS25665 (WP_231870523.1, 315 aa)
  (9Z)-hexadecenoyl-[ACP] + alpha-Kdo-(2->4)-alpha-Kdo-(2->6)-lipid IVA (E. coli) = (9Z)-hexadecenoyl-(Kdo)2-lipid IVA (E. coli) + holo-[ACP]
